# Vitamin B6 metabolism - Methylococcus sp. EFPC2
KEGG pathway meef00750
Organism: Methylococcus sp. EFPC2 (Prokaryotes > Bacteria > other Gammaproteobacteria > Methylococcus)
The steps and any description are KEGG's general ones. This genome's genes are matched to them by orthology.
Only part of this genome's gene assignments is listed here.
Class: Metabolism > Metabolism of cofactors and vitamins

Pyridoxal phosphate biosynthesis, erythrose-4P => pyridoxal-P (module M00124, partly present)
Step 1: D-Erythrose 4-phosphate <=> 4-Phospho-D-erythronate. Reaction R01825.
Step 2: 4-Phospho-D-erythronate <=> 2-Oxo-3-hydroxy-4-phosphobutanoate. Reaction R04210.
Step 3: 2-Oxo-3-hydroxy-4-phosphobutanoate <=> O-Phospho-4-hydroxy-L-threonine. O-Phospho-4-hydroxy-L-threonine + 2-Oxoglutarate <=> 2-Oxo-3-hydroxy-4-phosphobutanoate + L-Glutamate (R05085, EC 2.6.1.52). Catalysed by phosphoserine aminotransferase: serC (JWZ97_09820).
Step 4: O-Phospho-4-hydroxy-L-threonine => 2-Amino-3-oxo-4-phosphonooxybutyrate. O-Phospho-4-hydroxy-L-threonine + NAD+ <=> 2-Amino-3-oxo-4-phosphonooxybutyrate + NADH + H+ (R05681, EC 1.1.1.262). Catalysed by 4-hydroxythreonine-4-phosphate dehydrogenase: pdxA (JWZ97_07735).
Step 5: 2-Amino-3-oxo-4-phosphonooxybutyrate => 3-Amino-2-oxopropyl phosphate. 2-Amino-3-oxo-4-phosphonooxybutyrate <=> 3-Amino-2-oxopropyl phosphate + CO2 (R07406, EC 1.1.1.262). Catalysed by 4-hydroxythreonine-4-phosphate dehydrogenase: pdxA.
Step 6: 3-Amino-2-oxopropyl phosphate => Pyridoxine phosphate. 3-Amino-2-oxopropyl phosphate + 1-Deoxy-D-xylulose 5-phosphate <=> Pyridoxine phosphate + Orthophosphate + 2 H2O (R05838, EC 2.6.99.2). Catalysed by pyridoxine 5-phosphate synthase: pdxJ (JWZ97_05875).
Step 7: Pyridoxine phosphate => Pyridoxal phosphate. Reaction R00278.
